UMP biosynthesis I

Organism: Arabidopsis lyrata
Source: AlyrataCyc enzyme list, placed on PMN pathways by enzyme name (computationally predicted pathway/genome database)

Steps:
1. 2 ATP + L-glutamine + hydrogen carbonate + H2O => L-glutamate + carbamoyl phosphate + 2 ADP + phosphate + 2 H+ (EC 6.3.5.5; CARBPSYN-RXN)
   enzyme: carbamoyl phosphate synthetase, encoded by AL5G17190, AL1G43750
2. L-aspartate + carbamoyl phosphate => H+ + N-carbamoyl-L-aspartate + phosphate (EC 2.1.3.2; ASPCARBTRANS-RXN)
   enzyme: aspartate carbamoyltransferase, encoded by AL3G34050
3. H+ + N-carbamoyl-L-aspartate => (S)-dihydroorotate + H2O (EC 3.5.2.3; DIHYDROOROT-RXN)
   enzyme: dihydroorotase, encoded by AL7G30590
4. an electron-transfer quinone + (S)-dihydroorotate [in] => an electron-transfer quinol + orotate [in] (EC 1.3.5.2; DIHYDROOROTATE-DEHYDROGENASE-RXN; location: inner membrane (sensu Gram-negative Bacteria))
   enzyme: dihydroorotate dehydrogenase, encoded by AL6G34560
5. 5-phospho-α-D-ribose 1-diphosphate + orotate => orotidine 5'-phosphate + diphosphate (EC 2.4.2.10; OROPRIBTRANS-RXN)
   enzyme: orotate phosphoribosyltransferase, encoded by AL5G35520, AL5G22950
6. orotidine 5'-phosphate + H+ => UMP + CO2 (EC 4.1.1.23; OROTPDECARB-RXN)
   enzyme: orotidine-5'-phosphate decarboxylase, encoded by AL5G35520, AL5G22950

Genes (7): AL5G17190, AL1G43750, AL3G34050, AL7G30590, AL6G34560, AL5G35520, AL5G22950

Identifier: PWY-5686
Synonyms: uridine-5'-phosphate biosynthesis I; de novo biosynthesis of uridine-5'-phosphate I; de novo biosynthesis of uridine-5'-monophosphate I
Pathway class: UMP Biosynthesis
Part of: superpathway of pyrimidine deoxyribonucleotides de novo biosynthesis; superpathway of pyrimidine ribonucleotides de novo biosynthesis
Linked pathways: UMP -> UTP and CTP de novo biosynthesis; L-aspartate -> L-aspartate biosynthesis; L-glutamine -> L-glutamine biosynthesis I
Evidence in the reference record: experimental

Summary (from the reference record of this pathway):
General background: Besides purines (see superpathway of purine nucleotides de novo biosynthesis I) pyrimidines represent the other class of nucleotides found in all living organisms. Pyrimidines belong to the most important cellular components involved in growth, development and reproduction of plants as well as a large number of essential metabolic progressions such as interconversions from sugar to polysaccharides to glycoproteins and phospholipids [PMID 12369616] [PMID 14977572] [PMID 16024685] [PMID 16669783]. The de novo biosynthesis of pyrimidine nucleotide (this pathway) appears to be one of the most ancient biochemical pathways as it is evolutionary conserved in all species. Although the enzymatic steps in this pathway are conserved throughout all living beings some differences in the enzymes are perceptible between plants and other organisms. While in plants the first three steps are catalyzed by three different proteins such as in bacteria mammals proceed via one multifunctional protein, i.e. CAD (Carbamoylphosphate/synthase-Aspartate/transcarbamoylase-Dihydroorotase) [PMID 8619816]. But then, the last two steps of the pathway are carried out by a bi-functional enzyme in plants and mammals (UMP synthetase) [PMID 2876681] [PMID 9490773] whereas bacteria express two separate proteins for that purpose. Insofar, the plant pathway in terms of enzymes resembles a chimera between prokaryotes and other eukaryotic organisms. All the enzymatic steps but one takes place in the chloroplast [PMID 16664505]. The one exception is the reaction catalyzed by dihydroorotate dehydrogenase, forming orotate (OA) from dihydroorotate (DHO) that has been found to occur in the mitochondria. Therefore the de novo pyrimidine biosynthesis pathway is distributed between two different subcellular locations implying the involvement of transporters. These transporters have to organize the transport of DHO into and OR out of the mitochondria to provide the UMP synthase with the substrate for the final reaction that forms UMP. So far, none of those transporters have been identified yet but recent research concerning a large family of nucleoside transporters in Arabidopsis thaliana indicate that some of them may be functional complementary to transporters involved in yeast pyrimidine metabolism such as the yeast uracil permease [PMID 12810710]. About the pathway: The de novo pyrimidine nucleotide biosynthetic pathway comprises of six enzymatic steps converting carbamoyl phosphate (CP), aspartate and 5-phosphoribosyl-1-pyrophosphate (PRPP) to the first pyrimidin, i.e. uridine-5'-monophosphate (UMP). The first enzyme, carbamoylphosphate synthase (CPSase) forms carbamoyl-phosphate which is not only an intermediate of pyrimidine synthesis but also a precursor for arginine biosynthesis I (via L-ornithine). The CPAse in plants consists of two subunits which are encoded by different genes. The small subunit (CarA - At3g27740) of CPAse exhibits glutamine amidotransferase activity (EC 6.3.5.5) whereas the large subunit (CarB - At1g29900) catalyzes the CPAse reaction (see ammonium + CO2 + 2 ATP + H2O → carbamoyl-phosphate + 2 ADP + phosphate + 3 H+) and is discussed as having regulatory properties. However, the enzyme has not yet been isolated and functionally characterized in Arabidosis. The next step catalyzed by aspartate transcarbamoylase (ATCase) condensates CP with aspartate and forms carbamoylaspartate (CA) [PMID 8041358] which is cyclizised in the following reaction top form the pyrimidine ring in dihydroorotate. The cDNA of Arabidopsis thaliana encoding for the corresponding enzyme, i.e. dihydroorotase has been isolated but remains to be characterized. The dihydroorotic dehydrogenase, the enzyme oxidizing dihydroorotate to yield orotate has been identified in Arabidopsis by functional complementation of auxotrophic yeast mutants [PMID 1303803] and its purified form shown to be structurally and biochemically different from the corresponding animal enzyme [PMID 12372626]. The final two steps, the condensation of orotate with PRPP forming orotidine 5'-monophosphate (OMP) followed by the decarboylation or OMP to finally form UMP is carried out by the bi-functional UMP synthase. The gene encoding this enzyme merges orotate phosphoribosyltransferase activity (5'-domain) and orotidylate decarboxylase acitivity (3'-domain) which has been shown by functional complementation in yeast mutants deficient in either one of those activities [PMID 8041358]. This step is considered as the rate-limiting step of the overall de novo biosynthesis of pyrimidine nucleotides [PMID 9490773].
